Aeromonas_bestiarum_S23_bc23_testmultiplegenomes (TheMEMOLab/SalmonMicrobialGenomeAtlas_SMGA): Pyruvate metabolism
Organism: Aeromonas bestiarum
10 reactions and 15 genes.
The model file names no subsystems; reactions are grouped by the subsystem or pathway that their identifiers have in BiGG, VMH, KEGG or MetaCyc, so a group may be only a fragment of its pathway.

1. Acetyl phosphate phosphohydrolase, EC 3.6.1.7
   H2O + Acetyl phosphate → H+ + Phosphate + Acetate  (cytosol)
   Genes: Aeromonas_bestiarum_S23_bc23__testmultiplegenomes.RAST.CDS.1716 or Aeromonas_bestiarum_S23_bc23__testmultiplegenomes.RAST.CDS.1441

2. phosphate oxaloacetate carboxy lyase adding phosphatephosphoenolpyruvate forming, EC 4.1.1.31
   H+ + Phosphate + Oxaloacetate ⇌ H2O + CO2 + Phosphoenolpyruvate  (cytosol)
   Genes: Aeromonas_bestiarum_S23_bc23__testmultiplegenomes.RAST.CDS.3142

3. S Lactoylglutathione hydrolase, EC 3.1.2.6
   H2O + lgt_S → H+ + Reduced glutathione + D-Lactate  (cytosol)
   Genes: Aeromonas_bestiarum_S23_bc23__testmultiplegenomes.RAST.CDS.2034

4. S Lactoylglutathione methylglyoxal lyase isomerizing, EC 4.4.1.5
   lgt_S ⇌ Reduced glutathione + Methylglyoxal  (cytosol)
   Genes: Aeromonas_bestiarum_S23_bc23__testmultiplegenomes.RAST.CDS.2950 or Aeromonas_bestiarum_S23_bc23__testmultiplegenomes.RAST.CDS.958

5. Lactate NAD plus oxidoreductase, EC 1.1.1.28
   NAD+ + D-Lactate ⇌ H+ + Pyruvate + NADH  (cytosol)
   Genes: Aeromonas_bestiarum_S23_bc23__testmultiplegenomes.RAST.CDS.3854

6. ATP pyruvate water phosphotransferase, EC 2.7.9.2
   ATP + H2O + Pyruvate → 3 H+ + Phosphate + AMP + Phosphoenolpyruvate  (cytosol)
   Genes: Aeromonas_bestiarum_S23_bc23__testmultiplegenomes.RAST.CDS.902

7. Acetyl CoA formate C acetyltransferase, EC 2.3.1.54
   Pyruvate + CoA → Acetyl-CoA + Formate  (cytosol)
   Genes: Aeromonas_bestiarum_S23_bc23__testmultiplegenomes.RAST.CDS.1171 or Aeromonas_bestiarum_S23_bc23__testmultiplegenomes.RAST.CDS.672

8. acetyl CoA glyoxylate C acetyltransferase thioester hydrolysing carboxymethyl forming, EC 2.3.3.9, 4.1.3.2
   H2O + Acetyl-CoA + Glyoxylate → H+ + CoA + L-Malate  (cytosol)
   Genes: Aeromonas_bestiarum_S23_bc23__testmultiplegenomes.RAST.CDS.712

9. S malate NAD plus oxidoreductase decarboxylating, EC 1.1.1.38, 1.1.1.39
   NAD+ + L-Malate → Pyruvate + CO2 + NADH  (cytosol)
   Genes: Aeromonas_bestiarum_S23_bc23__testmultiplegenomes.RAST.CDS.468 or Aeromonas_bestiarum_S23_bc23__testmultiplegenomes.RAST.CDS.2384 or Aeromonas_bestiarum_S23_bc23__testmultiplegenomes.RAST.CDS.2428

10. S Malate NADP plus oxidoreductaseoxaloacetate decarboxylating, EC 1.1.1.40
   NADP+ + L-Malate → Pyruvate + CO2 + NADPH  (cytosol)
   Genes: Aeromonas_bestiarum_S23_bc23__testmultiplegenomes.RAST.CDS.3842

Genes: Aeromonas_bestiarum_S23_bc23__testmultiplegenomes.RAST.CDS.902, Aeromonas_bestiarum_S23_bc23__testmultiplegenomes.RAST.CDS.1171, Aeromonas_bestiarum_S23_bc23__testmultiplegenomes.RAST.CDS.672, Aeromonas_bestiarum_S23_bc23__testmultiplegenomes.RAST.CDS.468, Aeromonas_bestiarum_S23_bc23__testmultiplegenomes.RAST.CDS.2384, Aeromonas_bestiarum_S23_bc23__testmultiplegenomes.RAST.CDS.2428, Aeromonas_bestiarum_S23_bc23__testmultiplegenomes.RAST.CDS.3842, Aeromonas_bestiarum_S23_bc23__testmultiplegenomes.RAST.CDS.1716, Aeromonas_bestiarum_S23_bc23__testmultiplegenomes.RAST.CDS.1441, Aeromonas_bestiarum_S23_bc23__testmultiplegenomes.RAST.CDS.3142, Aeromonas_bestiarum_S23_bc23__testmultiplegenomes.RAST.CDS.712, Aeromonas_bestiarum_S23_bc23__testmultiplegenomes.RAST.CDS.3854, Aeromonas_bestiarum_S23_bc23__testmultiplegenomes.RAST.CDS.2034, Aeromonas_bestiarum_S23_bc23__testmultiplegenomes.RAST.CDS.2950, Aeromonas_bestiarum_S23_bc23__testmultiplegenomes.RAST.CDS.958